# Aminoacyl-tRNA biosynthesis - Pectobacterium wasabiae
KEGG pathway pws00970
Organism: Pectobacterium wasabiae (Prokaryotes > Bacteria > Enterobacteria > Pectobacterium)
Projected from a reference pathway through KEGG orthologs, so not all of it need apply to this organism.
Class: Genetic Information Processing > Translation

Reactions
* L-Tyrosine => L-Tyrosyl-tRNA(Tyr). ATP + L-Tyrosine + tRNA(Tyr) <=> AMP + Diphosphate + L-Tyrosyl-tRNA(Tyr) (R02918, EC 6.1.1.1). Catalysed by tyrosyl-tRNA synthetase: A7983_20670.
* L-Alanine => L-Alanyl-tRNA. ATP + L-Alanine + tRNA(Ala) <=> AMP + Diphosphate + L-Alanyl-tRNA (R03038, EC 6.1.1.7). Catalysed by alanyl-tRNA synthetase: A7983_12955.
* L-Arginine => L-Arginyl-tRNA(Arg). ATP + L-Arginine + tRNA(Arg) <=> AMP + Diphosphate + L-Arginyl-tRNA(Arg) (R03646, EC 6.1.1.19). Catalysed by arginyl-tRNA synthetase: A7983_17700.
* L-Asparagine => L-Asparaginyl-tRNA(Asn). ATP + L-Asparagine + tRNA(Asn) <=> AMP + Diphosphate + L-Asparaginyl-tRNA(Asn) (R03648, EC 6.1.1.22). Catalysed by asparaginyl-tRNA synthetase: A7983_17565.
* L-Cysteine => L-Cysteinyl-tRNA(Cys). ATP + L-Cysteine + tRNA(Cys) <=> AMP + Diphosphate + L-Cysteinyl-tRNA(Cys) (R03650, EC 6.1.1.16). Catalysed by cysteinyl-tRNA synthetase: A7983_01580.
* L-Glutamine => Glutaminyl-tRNA. ATP + L-Glutamine + tRNA(Gln) <=> AMP + Diphosphate + Glutaminyl-tRNA (R03652, EC 6.1.1.18). Catalysed by glutaminyl-tRNA synthetase: A7983_15110.
* Glycine => Glycyl-tRNA(Gly). ATP + Glycine + tRNA(Gly) <=> AMP + Diphosphate + Glycyl-tRNA(Gly) (R03654, EC 6.1.1.14). Catalysed by glycyl-tRNA synthetase alpha chain: A7983_08315; glycyl-tRNA synthetase beta chain: A7983_08320.
* L-Histidine => L-Histidyl-tRNA(His). ATP + L-Histidine + tRNA(His) <=> AMP + Diphosphate + L-Histidyl-tRNA(His) (R03655, EC 6.1.1.21). Catalysed by histidyl-tRNA synthetase: A7983_01945.
* L-Isoleucine => L-Isoleucyl-tRNA(Ile). ATP + L-Isoleucine + tRNA(Ile) <=> AMP + Diphosphate + L-Isoleucyl-tRNA(Ile) (R03656, EC 6.1.1.5). Catalysed by isoleucyl-tRNA synthetase: A7983_04305.
* L-Leucine => L-Leucyl-tRNA. ATP + L-Leucine + tRNA(Leu) <=> AMP + Diphosphate + L-Leucyl-tRNA (R03657, EC 6.1.1.4). Catalysed by leucyl-tRNA synthetase: A7983_14990.
* L-Lysine => L-Lysyl-tRNA. ATP + L-Lysine + tRNA(Lys) <=> AMP + Diphosphate + L-Lysyl-tRNA (R03658, EC 6.1.1.6). Catalysed by lysyl-tRNA synthetase, class II: A7983_11830.
* L-Methionine => L-Methionyl-tRNA. ATP + L-Methionine + tRNA(Met) <=> AMP + Diphosphate + L-Methionyl-tRNA (R03659, EC 6.1.1.10). Catalysed by methionyl-tRNA synthetase: metG (A7983_15610).
* L-Methionyl-tRNA + 10-Formyltetrahydrofolate <=> Tetrahydrofolate + N-Formylmethionyl-tRNA (R03940, EC 2.1.2.9). Catalysed by methionyl-tRNA formyltransferase: A7983_04975.
* L-Phenylalanine => L-Phenylalanyl-tRNA(Phe). ATP + L-Phenylalanine + tRNA(Phe) <=> AMP + Diphosphate + L-Phenylalanyl-tRNA(Phe) (R03660, EC 6.1.1.20). Catalysed by phenylalanyl-tRNA synthetase alpha chain: A7983_18350; phenylalanyl-tRNA synthetase beta chain: A7983_18355.
* L-Proline => L-Prolyl-tRNA(Pro). ATP + L-Proline + tRNA(Pro) <=> AMP + Diphosphate + L-Prolyl-tRNA(Pro) (R03661, EC 6.1.1.15). Catalysed by prolyl-tRNA synthetase: A7983_02665.
* L-Serine => L-Seryl-tRNA(Ser). ATP + L-Serine + tRNA(Ser) <=> AMP + Diphosphate + L-Seryl-tRNA(Ser) (R03662, EC 6.1.1.11). Catalysed by seryl-tRNA synthetase: A7983_17230.
* L-Threonine => L-Threonyl-tRNA(Thr). ATP + L-Threonine + tRNA(Thr) <=> AMP + Diphosphate + L-Threonyl-tRNA(Thr) (R03663, EC 6.1.1.3). Catalysed by threonyl-tRNA synthetase: A7983_18330.
* L-Tryptophan => L-Tryptophanyl-tRNA(Trp). ATP + L-Tryptophan + tRNA(Trp) <=> AMP + Diphosphate + L-Tryptophanyl-tRNA(Trp) (R03664, EC 6.1.1.2). Catalysed by tryptophanyl-tRNA synthetase: A7983_05405.
* L-Valine => L-Valyl-tRNA(Val). ATP + L-Valine + tRNA(Val) <=> AMP + Diphosphate + L-Valyl-tRNA(Val) (R03665, EC 6.1.1.9). Catalysed by valyl-tRNA synthetase: A7983_10165.
* L-Aspartate => L-Aspartyl-tRNA(Asp). tRNA(Asp) + L-Aspartate + ATP <=> L-Aspartyl-tRNA(Asp) + Diphosphate + AMP (R05577, EC 6.1.1.12). Catalysed by aspartyl-tRNA synthetase: A7983_17740.
* L-Glutamate => L-Glutamyl-tRNA(Glu). tRNA(Glu) + L-Glutamate + ATP <=> L-Glutamyl-tRNA(Glu) + Diphosphate + AMP (R05578, EC 6.1.1.17). Catalysed by glutamyl-tRNA synthetase: A7983_02310.
* L-Serine => L-Seryl-tRNA(Sec). ATP + L-Serine + tRNA(Sec) <=> AMP + Diphosphate + L-Seryl-tRNA(Sec) (R08218, EC 6.1.1.11). Catalysed by seryl-tRNA synthetase: A7983_17230.
* L-Seryl-tRNA(Sec) => L-Selenocysteinyl-tRNA(Sec). L-Seryl-tRNA(Sec) + Selenophosphoric acid <=> L-Selenocysteinyl-tRNA(Sec) + Orthophosphate (R08219, EC 2.9.1.1). Catalysed by L-seryl-tRNA(Ser) seleniumtransferase: A7983_12025.

Other genes on the map
* A7983_04920: tRNA-Ala [K14218]
* A7983_02295: tRNA-Ala [K14218]
* A7983_02300: tRNA-Ala [K14218]
* A7983_06310: tRNA-Ala [K14218]
* A7983_09275: tRNA-Ala [K14218]
* A7983_12970: tRNA-Arg [K14219]
* A7983_01415: tRNA-Arg [K14219]
* A7983_06095: tRNA-Arg [K14219]
* A7983_01180: tRNA-Arg [K14219]
* A7983_12975: tRNA-Arg [K14219]
* A7983_12980: tRNA-Arg [K14219]
* A7983_00325: tRNA-Asn [K14220]
* A7983_22675: tRNA-Asn [K14220]
* A7983_22890: tRNA-Asn [K14220]
* A7983_02575: tRNA-Asp [K14221]
* A7983_02610: tRNA-Asp [K14221]
* A7983_06295: tRNA-Asp [K14221]
* A7983_00270: tRNA-Cys [K14222]
* A7983_15055: tRNA-Gln [K14223]
* A7983_15065: tRNA-Gln [K14223]
* A7983_15070: tRNA-Gln [K14223]
* A7983_02625: tRNA-Glu [K14224]
* A7983_06500: tRNA-Glu [K14224]
* A7983_07850: tRNA-Glu [K14224]
* A7983_13095: tRNA-Glu [K14224]
* A7983_00275: tRNA-Gly [K14225]
* A7983_04705: tRNA-Gly [K14225]
* A7983_04755: tRNA-Gly [K14225]
* A7983_04760: tRNA-Gly [K14225]
* A7983_11845: tRNA-Gly [K14225]
* A7983_06460: tRNA-Gly [K14225]
* A7983_06090: tRNA-His [K14226]
* A7983_04925: tRNA-Ile [K14227]
* A7983_06315: tRNA-Ile [K14227]
* A7983_09270: tRNA-Ile [K14227]
* A7983_10190: tRNA-Leu [K14228]
* A7983_15075: tRNA-Leu [K14228]
* A7983_11515: tRNA-Leu [K14228]
* A7983_00265: tRNA-Leu [K14228]
* A7983_06085: tRNA-Leu [K14228]
* A7983_11655: tRNA-Leu [K14228]
* A7983_11660: tRNA-Leu [K14228]
* A7983_11665: tRNA-Leu [K14228]
* A7983_02330: tRNA-Lys [K14229]
* A7983_15395: tRNA-Lys [K14229]
* A7983_15400: tRNA-Lys [K14229]
* A7983_00305: tRNA-Lys [K14229]
* A7983_15080: tRNA-Met [K14230]
* A7983_11520: tRNA-Met [K14230]
* A7983_11395: tRNA-Met [K14230]
* A7983_13755: tRNA-Met [K14230]
* A7983_13760: tRNA-Met [K14230]
* A7983_13765: tRNA-Met [K14230]
* A7983_15060: tRNA-Met [K14230]
* A7983_10960: tRNA-Phe [K14231]
* A7983_13580: tRNA-Phe [K14231]
* A7983_06080: tRNA-Pro [K14232]
* A7983_16765: tRNA-Pro [K14232]
* A7983_07990: tRNA-Pro [K14232]
* A7983_12965: tRNA-Ser [K14233]
* A7983_17655: tRNA-Ser [K14233]
* A7983_15555: tRNA-Ser [K14233]
* A7983_21915: tRNA-Ser [K14233]
* A7983_22010: tRNA-Ser [K14233]
* A7983_22880: tRNA-Ser [K14233]
* A7983_13110: tRNA-Thr [K14234]
* A7983_13455: tRNA-Thr [K14234]
* A7983_06455: tRNA-Thr [K14234]
* A7983_06470: tRNA-Thr [K14234]
* A7983_06290: tRNA-Trp [K14235]
* A7983_06465: tRNA-Tyr [K14236]
* A7983_18740: tRNA-Tyr [K14236]
* A7983_20740: tRNA-Val [K14237]
* A7983_02315: tRNA-Val [K14237]
* A7983_20830: tRNA-Val [K14237]
* A7983_02320: tRNA-Val [K14237]
* A7983_02325: tRNA-Val [K14237]

Compounds on the reference map, across all species
L-Glutamate; Glycine; L-Alanine; L-Lysine; L-Aspartate; L-Arginine; L-Glutamine; L-Serine; L-Methionine; L-Tryptophan; L-Phenylalanine; L-Tyrosine; L-Cysteine; Tetrahydrofolate; L-Leucine; L-Histidine; L-Proline; L-Asparagine; L-Valine; L-Threonine; 10-Formyltetrahydrofolate; L-Isoleucine; L-Alanyl-tRNA; O-Phospho-L-serine; L-Lysyl-tRNA; L-Leucyl-tRNA; L-Arginyl-tRNA(Arg); Glutaminyl-tRNA; Glycyl-tRNA(Gly); L-Methionyl-tRNA; L-Seryl-tRNA(Ser); L-Valyl-tRNA(Val); L-Prolyl-tRNA(Pro); L-Tyrosyl-tRNA(Tyr); L-Aspartyl-tRNA(Asp); L-Glutamyl-tRNA(Glu); L-Histidyl-tRNA(His); L-Threonyl-tRNA(Thr); L-Cysteinyl-tRNA(Cys); L-Isoleucyl-tRNA(Ile); N-Formylmethionyl-tRNA; L-Asparaginyl-tRNA(Asn); L-Phenylalanyl-tRNA(Phe); L-Tryptophanyl-tRNA(Trp); L-Glutamyl-tRNA(Gln); L-Aspartyl-tRNA(Asn); L-Seryl-tRNA(Sec); L-Selenocysteinyl-tRNA(Sec); L-Pyrrolysine; O-Phosphoseryl-tRNA(Sec); O-Phosphoseryl-tRNA(Cys); L-Pyrrolysyl-tRNA(Pyl)

Related pathways
* Alanine, aspartate and glutamate metabolism; Glycine, serine and threonine metabolism; Cysteine and methionine metabolism; Valine, leucine and isoleucine biosynthesis; Lysine biosynthesis; Arginine and proline metabolism; Histidine metabolism; Tryptophan metabolism; Phenylalanine, tyrosine and tryptophan biosynthesis
